# Ascorbate and aldarate metabolism - Pseudomonas atacamensis
KEGG pathway pata00053
Organism: Pseudomonas atacamensis (Prokaryotes > Bacteria > other Gammaproteobacteria > Pseudomonas)
Derived from the reference map by orthology, which does not show that the pathway is active here.
Only part of this genome's gene assignments is listed here.
Class: Metabolism > Carbohydrate metabolism

UDP-GlcA/GalA biosynthesis, UDP-Glc => UDP-GlcA => UDP-GalA (module M00999, complete in this genome)
1) UDP-glucose => UDP-glucuronate. UDP-glucose + H2O + 2 NAD+ <=> UDP-glucuronate + 2 NADH + 2 H+ (R00286, EC 1.1.1.22). Catalysed by UDPglucose 6-dehydrogenase: JWU58_13630, JWU58_14495, JWU58_16955.
2) UDP-glucuronate <=> UDP-D-galacturonate (R01385, EC 5.1.3.6). Catalysed by UDP-glucuronate 4-epimerase: JWU58_14465, JWU58_16960.

Further reactions
- D-Glucarate <=> 5-Dehydro-4-deoxy-D-glucarate. D-Glucarate <=> 5-Dehydro-4-deoxy-D-glucarate + H2O (R02752, EC 4.2.1.40). Catalysed by glucarate dehydratase: gudD (JWU58_10120).
- 5-Dehydro-4-deoxy-D-glucarate <=> 2,5-Dioxopentanoate. 5-Dehydro-4-deoxy-D-glucarate <=> 2,5-Dioxopentanoate + H2O + CO2 (R02279, EC 4.2.1.41). Catalysed by 5-dehydro-4-deoxyglucarate dehydratase: kdgD (JWU58_23375).
- D-Glucarate <=> 2-Dehydro-3-deoxy-D-glucarate. D-Glucarate <=> 2-Dehydro-3-deoxy-D-glucarate + H2O (R08056, EC 4.2.1.40). Catalysed by glucarate dehydratase: gudD.
- L-Arabinonate <=> 2-Dehydro-3-deoxy-L-arabinonate. L-Arabinonate <=> 2-Dehydro-3-deoxy-L-arabinonate + H2O (R02522, EC 4.2.1.25). Catalysed by L-arabonate dehydrase: JWU58_12070.
- D-Galactarate <=> 5-Dehydro-4-deoxy-D-glucarate. D-Galactarate <=> 5-Dehydro-4-deoxy-D-glucarate + H2O (R05608, EC 4.2.1.42). Catalysed by galactarate dehydratase: garD (JWU58_23360).

Modules complete in this genome
- UDP-GlcA/GalA biosynthesis, UDP-Glc => UDP-GlcA => UDP-GalA (M00999)
